A KEGG organism pathway
Organism: Candidatus Blochmannia vicinus (nom. nud.) (Prokaryotes > Bacteria > Enterobacteria > Blochmanniella)
The steps and any description are KEGG's general ones. This genome's genes are matched to them by orthology.

## Reaction sequence 1
1. Pantothenate => D-4'-Phosphopantothenate. ATP + Pantothenate <=> ADP + D-4'-Phosphopantothenate (R03018, EC 2.7.1.33). Catalysed by type I pantothenate kinase: coaA (M9408_02520).
2. D-4'-Phosphopantothenate => (R)-4'-Phosphopantothenoyl-L-cysteine. CTP + D-4'-Phosphopantothenate + L-Cysteine <=> CMP + Diphosphate + (R)-4'-Phosphopantothenoyl-L-cysteine (R04231, EC 6.3.2.5). Catalysed by phosphopantothenoylcysteine decarboxylase / phosphopantothenate---cysteine ligase: coaBC (M9408_01455).
3. (R)-4'-Phosphopantothenoyl-L-cysteine => Pantetheine 4'-phosphate. (R)-4'-Phosphopantothenoyl-L-cysteine <=> Pantetheine 4'-phosphate + CO2 (R03269, EC 4.1.1.36). Catalysed by phosphopantothenoylcysteine decarboxylase / phosphopantothenate---cysteine ligase: coaBC.
4. Pantetheine 4'-phosphate <=> Dephospho-CoA. ATP + Pantetheine 4'-phosphate <=> Diphosphate + Dephospho-CoA (R03035, EC 2.7.7.3). Catalysed by pantetheine-phosphate adenylyltransferase: coaD (M9408_01440).
5. Dephospho-CoA => CoA. ATP + Dephospho-CoA <=> ADP + CoA (R00130, EC 2.7.1.24). Catalysed by dephospho-CoA kinase: coaE (M9408_02325).

## Further reactions
L-Valine <=> 3-Methyl-2-oxobutanoic acid. L-Valine + 2-Oxoglutarate <=> 3-Methyl-2-oxobutanoic acid + L-Glutamate (R01214, EC 2.6.1.42). Catalysed by branched-chain amino acid aminotransferase: M9408_01330.
CoA + Apo-[acyl-carrier protein] => Acyl-carrier protein + Adenosine 3',5'-bisphosphate. CoA + Apo-[acyl-carrier protein] <=> Adenosine 3',5'-bisphosphate + Acyl-carrier protein (R01625, EC 2.7.8.7). Catalysed by holo-[acyl-carrier protein] synthase: acpS (M9408_01060).
Pyruvate => (S)-2-Acetolactate. (S)-2-Acetolactate + CO2 <=> 2 Pyruvate (R00226, EC 2.2.1.6). Catalysed by acetolactate synthase I/II/III large subunit: ilvG (M9408_01340); acetolactate synthase II small subunit: ilvM (M9408_01335).
(S)-2-Acetolactate => (R)-2,3-Dihydroxy-3-methylbutanoate. (R)-2,3-Dihydroxy-3-methylbutanoate + NADP+ <=> (S)-2-Acetolactate + NADPH + H+ (R04439, EC 1.1.1.86). Catalysed by ketol-acid reductoisomerase: ilvC (M9408_01315).
(R)-2,3-Dihydroxy-3-methylbutanoate => 3-Methyl-2-oxobutanoic acid. (R)-2,3-Dihydroxy-3-methylbutanoate <=> 3-Methyl-2-oxobutanoic acid + H2O (R04441, EC 4.2.1.9). Catalysed by dihydroxy-acid dehydratase: ilvD (M9408_01325).
Pantetheine => Pantetheine 4'-phosphate. ATP + Pantetheine <=> ADP + Pantetheine 4'-phosphate (R02971, EC 2.7.1.33). Catalysed by type I pantothenate kinase: coaA.
N-((R)-Pantothenoyl)-L-cysteine => (R)-4'-Phosphopantothenoyl-L-cysteine. ATP + N-((R)-Pantothenoyl)-L-cysteine <=> ADP + (R)-4'-Phosphopantothenoyl-L-cysteine (R04391, EC 2.7.1.33). Catalysed by type I pantothenate kinase: coaA.

This pathway is Pantothenate and CoA biosynthesis - Candidatus Blochmannia vicinus (nom. nud.).
KEGG pathway bvx00770
Class: Metabolism > Metabolism of cofactors and vitamins

## Modules complete in this genome
Valine/isoleucine biosynthesis, pyruvate => valine / 2-oxobutanoate => isoleucine (M00019)
Coenzyme A biosynthesis, pantothenate => CoA (M00120)
